IMP biosynthesis via salvage pathway in Lujinxingia vulgaris

Class: Purine metabolism. Proteins placed by automatic annotation (unreviewed entries).

Sub-pathway: IMP from hypoxanthine
Step 1 of 1: hypoxanthine phosphoribosyltransferase (EC 2.4.2.8). Genes: hpt (FRC98_08125, A0A5C6XK14)
  GMP + diphosphate = guanine + 5-phospho-alpha-D-ribose 1-diphosphate [RHEA:25424]
  IMP + diphosphate = hypoxanthine + 5-phospho-alpha-D-ribose 1-diphosphate [RHEA:17973]
